Biosynthesis of various plant secondary metabolites - Capnocytophaga gingivalis
KEGG pathway cgh00999
Organism: Capnocytophaga gingivalis (Prokaryotes > Bacteria > Bacteroidota > Capnocytophaga)
Projected from a reference pathway through KEGG orthologs, so not all of it need apply to this organism.
Class: Metabolism > Biosynthesis of other secondary metabolites

[Reactions]
L-Methionine => S-Adenosyl-L-methionine. Orthophosphate + Diphosphate + S-Adenosyl-L-methionine <=> ATP + L-Methionine + H2O (R00177, EC 2.5.1.6). Catalysed by S-adenosylmethionine synthetase: CGC50_02545.
cis-beta-D-Glucosyl-2-hydroxycinnamate => cis-2-Hydroxycinnamate. cis-beta-D-Glucosyl-2-hydroxycinnamate + H2O <=> cis-2-Hydroxycinnamate + D-Glucose (R04998, EC 3.2.1.21). Catalysed by beta-glucosidase: CGC50_07275.
